Solute transport > carrier-mediated transport > IT superfamily > phosphate transporter (PHO)
Hordeum vulgare, MapMan bin assignment (PLAZA 5.0)

Identifier: 24.2.7.4
Parent bin: Solute transport > carrier-mediated transport > IT superfamily

Genes assigned to this bin (3):
- Horvu_MOREX_6H01G565800
- Horvu_MOREX_6H01G565400
- Horvu_MOREX_7H01G281300
